Novobiocin biosynthesis - Hyphococcus formosus
KEGG pathway hfo00401
Organism: Hyphococcus formosus (Prokaryotes > Bacteria > Alphaproteobacteria > Hyphococcus)
Derived from the reference map by orthology, which does not show that the pathway is active here.
Only part of this genome's gene assignments is listed here.
Class: Metabolism > Biosynthesis of other secondary metabolites

Reactions:
L-Tyrosine <=> 3-(4-Hydroxyphenyl)pyruvate. L-Tyrosine + 2-Oxoglutarate <=> 3-(4-Hydroxyphenyl)pyruvate + L-Glutamate (R00734, EC 2.6.1.1, 2.6.1.9). Catalysed by aspartate aminotransferase: ABFZ83_07095; histidinol-phosphate aminotransferase: hisC (ABFZ83_13695).
